Usp40
Organism: Mus musculus (translated from human by orthology)
Identifier: Q8BWR4
Protein name: Ubiquitin carboxyl-terminal hydrolase 40

Regulation collected from pathway and interaction resources:
1. Ar (Androgen receptor) regulates transcription of Usp40 [HTRIdb; PMID 20610535]